# Bile secretion - Perognathus longimembris pacificus (Pacific pocket mouse)
KEGG pathway plop04976
Organism: Perognathus longimembris pacificus (Pacific pocket mouse) (Eukaryotes > Animals > Mammals > Rodents)
Projected from a reference pathway through KEGG orthologs, so not all of it need apply to this organism.
Class: Organismal Systems > Digestive system

Bile is a vital secretion, essential for digestion and absorption of fats and fat-soluble vitamins in the small intestine. Moreover, bile is an important route of elimination for excess cholesterol and many waste product, bilirubin, drugs and toxic compounds. Bile secretion depends on the function of membrane transport systems in hepatocytes and cholangiocytes and on the structural and functional integrity of the biliary tree. The hepatocytes generate the so-called primary bile in their canaliculi. Cholangiocytes modify the canalicular bile by secretory and reabsorptive processes as bile passes through the bile ducts. The main solutes in bile are bile acids, which stimulate bile secretion osmotically, as well as facilitate the intestinal absorption of dietary lipids by their detergent properties. Bile acids are also important signalling molecules. Through the activation of nuclear receptors, they regulate their own synthesis and transport rates.

## Interactions and regulation (reference wiring, genes placed by orthology)
- Key: -> activation, -| inhibition, => induced expression, =| repressed expression, --- binding, -+- dissociation, ..> indirect effect, -/- lost interaction, ... state change.
- Cholic acid/Chenodeoxycholate/Taurocholate --- Nr1h4
- Nr1h4 --- Rxra
- Nr1h4 => Nr0b2; Abcb11; Abcc2
- Nr0b2 =| 125360792 [CYP7A1]; Slco1a2/Slco1b3; Slc10a1
- Nr1h4 => Abcb4; the complex of Slc51a + Slc51b
- Sct -> Sctr
- Sctr -> 125353923 [GNAS]/125352423 [GNAS]
- 125353923 [GNAS]/125352423 [GNAS] -> Adcy1 group (Adcy1, Adcy2, Adcy3, Adcy4, Adcy5, Adcy6, Adcy7, Adcy8, Adcy9, 125345042 [ADCY4])
- Adcy1 group -> 3',5'-Cyclic AMP
- 3',5'-Cyclic AMP -> Prkaca/Prkacb
- Prkaca/Prkacb -> Cftr

## Genes
- Ephx1 (125359706): epoxide hydrolase 1 [K01253; EC 3.3.2.9]
- Slco1a2 (125342864): solute carrier organic anion transporter family member 1A2 [K03460]
- Slco1b3 (125342875): LOW QUALITY PROTEIN: solute carrier organic anion transporter family member 1B3 [K05043]
- Slc10a1 (125363276): sodium/bile acid cotransporter [K14341]
- Slc22a7 (125352561): solute carrier family 22 member 7 [K08204]
- Slc22a8 (125362058): solute carrier family 22 member 8 isoform X1 [K08205]
- 125357466: solute carrier family 22 member 1-like [K08198]
- Hmgcr (125367607): 3-hydroxy-3-methylglutaryl-Coenzyme A reductase [K00021; EC 1.1.1.34]
- Scarb1 (125349214): scavenger receptor class B member 1 isoform X1 [K13885]
- Ldlr (125348726): low-density lipoprotein receptor [K12473]
- Nceh1 (125351972): neutral cholesterol ester hydrolase 1 [K14349; EC 3.1.1.-]
- 125360792: cholesterol 7-alpha-monooxygenase [K00489; EC 1.14.14.23]
- Nr1h4 (125359627): bile acid receptor isoform X1 [K08537]
- Rxra (125350952): LOW QUALITY PROTEIN: retinoic acid receptor RXR-alpha [K08524]
- Nr0b2 (125354250): nuclear receptor subfamily 0 group B member 2 [K08563]
- 125350169: UDP-glucuronosyltransferase 1A7 isoform X1 [K00699; EC 2.4.1.17]
- 125350172: UDP-glucuronosyltransferase 1A3-like [K00699; EC 2.4.1.17]
- 125350179: UDP-glucuronosyltransferase 1A9-like [K00699; EC 2.4.1.17]
- 125350180: UDP-glucuronosyltransferase 1A9-like [K00699; EC 2.4.1.17]
- 125364897: UDP-glucuronosyltransferase 2A2-like isoform X1 [K00699; EC 2.4.1.17]
- 125364898: UDP-glucuronosyltransferase 2B31-like [K00699; EC 2.4.1.17]
- 125364900: UDP-glucuronosyltransferase 2A3-like isoform X1 [K00699; EC 2.4.1.17]
- 125364901: UDP-glucuronosyltransferase 2B15-like isoform X1 [K00699; EC 2.4.1.17]
- 125364902: UDP-glucuronosyltransferase 2B17-like isoform X1 [K00699; EC 2.4.1.17]
- 125364903: UDP-glucuronosyltransferase 2B17-like [K00699; EC 2.4.1.17]
- 125364904: UDP-glucuronosyltransferase 2B17-like isoform X1 [K00699; EC 2.4.1.17]
- 125364907: UDP-glucuronosyltransferase 2B17-like [K00699; EC 2.4.1.17]
- 125364908: UDP-glucuronosyltransferase 2B31-like [K00699; EC 2.4.1.17]
- 125364909: UDP-glucuronosyltransferase 2B31-like isoform X1 [K00699; EC 2.4.1.17]
- 125364910: UDP-glucuronosyltransferase 2B31-like isoform X1 [K00699; EC 2.4.1.17]
- 125364916: UDP-glucuronosyltransferase 2B17-like [K00699; EC 2.4.1.17]
- 125364917: UDP-glucuronosyltransferase 2B17-like [K00699; EC 2.4.1.17]
- 125364918: UDP-glucuronosyltransferase 2B17-like [K00699; EC 2.4.1.17]
- 125365011: UDP-glucuronosyltransferase 2B17-like [K00699; EC 2.4.1.17]
- 125365016: UDP-glucuronosyltransferase 2B31-like [K00699; EC 2.4.1.17]
- 125368085: sulfotransferase 2A1-like [K11822; EC 2.8.2.14]
- 125368428: sulfotransferase 2A1-like isoform X1 [K11822; EC 2.8.2.14]
- 125368429: sulfotransferase 2A1-like [K11822; EC 2.8.2.14]
- 125368431: sulfotransferase 2A1-like isoform X1 [K11822; EC 2.8.2.14]
- 125368432: sulfotransferase 2A1-like isoform X1 [K11822; EC 2.8.2.14]
- 125368433: sulfotransferase 2A1-like [K11822; EC 2.8.2.14]
- 125368434: sulfotransferase 2A1-like [K11822; EC 2.8.2.14]
- 125368435: sulfotransferase 2A1-like [K11822; EC 2.8.2.14]
- 125368436: sulfotransferase 2A1-like [K11822; EC 2.8.2.14]
- 125368437: sulfotransferase 2A1-like [K11822; EC 2.8.2.14]
- 125368442: sulfotransferase 2A1-like [K11822; EC 2.8.2.14]
- 125368443: sulfotransferase 2A1-like [K11822; EC 2.8.2.14]
- 125368444: sulfotransferase 2A1-like [K11822; EC 2.8.2.14]
- Slc27a5 (125338761): bile acyl-CoA synthetase [K08748; EC 6.2.1.7]
- 125356113: acyl-coenzyme A amino acid N-acyltransferase 2-like [K00659; EC 2.3.1.65, 3.1.2.27, 3.1.2.2]
- 125346048: bile acid-CoA:amino acid N-acyltransferase-like [K00659; EC 2.3.1.65, 3.1.2.27, 3.1.2.2]
- Aqp9 (125340768): aquaporin-9 [K09877]
- Aqp8 (125340824): aquaporin-8 [K09869]
- Abcg5 (125356500): ATP-binding cassette sub-family G member 5 isoform X1 [K05683]
- Abcg8 (125356499): ATP-binding cassette sub-family G member 8 isoform X1 [K05684]
- Abcb11 (125349987): bile salt export pump isoform X1 [K05664]
- Abcc2 (125346172): ATP-binding cassette sub-family C member 2 [K05666]
- Abcg2 (125364892): broad substrate specificity ATP-binding cassette transporter ABCG2 isoform X1 [K05681]
- Ca2 (125360487): carbonic anhydrase 2 [K18245; EC 4.2.1.1]
- Slc4a2 (125347317): anion exchange protein 2 isoform X1 [K13855]
- 125346970: ATP-dependent translocase ABCB1-like isoform X1 [K05658; EC 7.6.2.2]
- Abcb4 (125346969): phosphatidylcholine translocator ABCB4 isoform X1 [K05659; EC 7.6.2.2]
- Slc9a1 (125354778): sodium/hydrogen exchanger 1 [K05742]
- Slc4a5 (125356361): electrogenic sodium bicarbonate cotransporter 4 [K13857]
- Abcc3 (125366250): ATP-binding cassette sub-family C member 3 [K05667]
- Abcc4 (125348168): ATP-binding cassette sub-family C member 4 [K05673]
- Slc51a (125351811): organic solute transporter subunit alpha [K14360]
- Slc51b (125341107): organic solute transporter subunit beta [K14361]
- Kcnn2 (125342084): small conductance calcium-activated potassium channel protein 2 isoform X1 [K04943]
- Atp1a1 (125355464): sodium/potassium-transporting ATPase subunit alpha-1 [K01539; EC 7.2.2.13]
- 125359069: sodium/potassium-transporting ATPase subunit alpha-2 [K01539; EC 7.2.2.13]
- Atp1a3 (125338561): sodium/potassium-transporting ATPase subunit alpha-3 [K01539; EC 7.2.2.13]
- Atp1a4 (125360159): sodium/potassium-transporting ATPase subunit alpha-4 [K01539; EC 7.2.2.13]
- Atp1b3 (125342654): sodium/potassium-transporting ATPase subunit beta-3 [K01540]
- 125343057: sodium/potassium-transporting ATPase subunit beta [K01540]
- Atp1b4 (125343594): protein ATP1B4 isoform X1 [K01540]
- Atp1b2 (125366115): sodium/potassium-transporting ATPase subunit beta-2 [K01540]
- Atp1b1 (125360108): sodium/potassium-transporting ATPase subunit beta-1 [K01540]
- Fxyd2 (125349609): sodium/potassium-transporting ATPase subunit gamma [K01538]
- Sct (125362659): secretin [K05263]
- Sctr (125367936): secretin receptor isoform X1 [K04588]
- 125353923: guanine nucleotide-binding protein G(s) subunit alpha isoforms XLas isoform X1 [K04632]
- 125352423: neuroendocrine secretory protein 55-like [K04632]
- Adcy1 (125345732): adenylate cyclase type 1 [K08041; EC 4.6.1.1]
- Adcy2 (125367715): adenylate cyclase type 2 [K08042; EC 4.6.1.1]
- Adcy3 (125356676): adenylate cyclase type 3 isoform X1 [K08043; EC 4.6.1.1]
- Adcy4 (125363469): LOW QUALITY PROTEIN: adenylate cyclase type 4 [K08044; EC 4.6.1.1]
- 125345042: adenylate cyclase 4 [K08044; EC 4.6.1.1]
- Adcy5 (125351778): adenylate cyclase type 5 [K08045; EC 4.6.1.1]
- Adcy6 (125365347): adenylate cyclase type 6 isoform X1 [K08046; EC 4.6.1.1]
- Adcy7 (125358478): adenylate cyclase type 7 isoform X1 [K08047; EC 4.6.1.1]
- Adcy8 (125360503): adenylate cyclase type 8 isoform X1 [K08048; EC 4.6.1.1]
- Adcy9 (125340976): adenylate cyclase type 9 isoform X1 [K08049; EC 4.6.1.1]
- Prkaca (125348811): cAMP-dependent protein kinase catalytic subunit alpha [K04345; EC 2.7.11.11]
- Prkacb (125355340): LOW QUALITY PROTEIN: cAMP-dependent protein kinase catalytic subunit beta [K04345; EC 2.7.11.11]
- Cftr (125345484): cystic fibrosis transmembrane conductance regulator [K05031; EC 5.6.1.6]
- Slc4a4 (125364933): electrogenic sodium bicarbonate cotransporter 1 [K13575]
- Aqp4 (125364094): aquaporin-4 isoform X1 [K09866]
- Aqp1 (125346729): aquaporin-1 [K09864]
- Slc10a2 (125348117): ileal sodium/bile acid cotransporter [K14342]
- 125347768: sodium/glucose cotransporter 1-like [K14158]
- Slc5a1 (125349314): sodium/glucose cotransporter 1 [K14158]
- 125345270: sodium/glucose cotransporter 1-like [K14158]
- Slc9a3 (125367436): sodium/hydrogen exchanger 3 isoform X1 [K12040]
- Slc2a1 (125355023): solute carrier family 2, facilitated glucose transporter member 1 [K07299]

## Compounds on the reference map, across all species
H2O; CO2; Acetyl-CoA; 2-Oxoglutarate; D-Glucose; Glutathione; H+; Choline; Cholesterol; Potassium cation; HCO3-; Spermidine; L-Carnitine; Urate; Bilirubin; Folate; 3',5'-Cyclic AMP; Prostaglandin E2; Prostaglandin F2alpha; Cholic acid; Cl-; Cortisol; Spermine; Serotonin; Salicylate; Phospholipid; 3',5'-Cyclic GMP; Sodium cation; Carbonic acid; Aspirin; Ouabain; Etoposide; Thyroxine; Pravastatin; Glycocholate; Methotrexate; Acetylcholine; Leukotriene B4; Leukotriene C4; 6-Mercaptopurine; Triiodothyronine; Chenodeoxycholate; Cholesterol ester; Estrone 3-sulfate; 1-Methylnicotinamide; beta-D-Glucuronoside; Taurolithocholate sulfate; Dopamine; Lithocholic acid; Deoxycholic acid; Dehydroepiandrosterone sulfate; Taurocholate; Microcystin LR; Taurochenodeoxycholate; Glycochenodeoxycholate; Estradiol-17beta 3-glucuronide; Penicillin G; Thromboxane B2; Quinine; Tetracycline; Rifampicin; Acetaminophen; Aciclovir; Cefazolin; Ceftizoxime; Digoxin; Fexofenadine; Fluvastatin; Indinavir; Lamivudine; Metformin; Valacyclovir; Valproic acid; Vinblastine; Zalcitabine; Zidovudine; Ritonavir; Paclitaxel; Tetraethylammonium; 5-FU; Levofloxacin; Cerivastatin; Estradiol-17beta 3-sulfate; Phalloidin; Ochratoxin A; Topotecan; Docetaxel anhydrous; Glucuronosyletoposide; Adefovir; 1-Methyl-4-phenylpyridinium; Sulfobromophthalein; BQ 123; Cephaloridine; Saquinavir mesylate; Cholecystokinin-8; Morphine-6-glucuronide; Morphine-3-glucuronide

## Related pathways
- Primary bile acid biosynthesis; Endocytosis; Tight junction; Fat digestion and absorption
